AGORA2 Lactobacillus pontis DSM 8475: Folate metabolism
Organism: Lactobacillus pontis DSM 8475
11 reactions and 6 genes.
Reactions are grouped by the subsystem they have in other AGORA2 strains.

1. alkaline phosphatase (Dihydroneopterin) (AKP1), EC 3.1.3.1
   7,8-dihydroneopterin 3-triphosphate(4-) + 3 Water => Dihydroneopterin + 2 proton + 3 hydrogenphosphate  (cytoplasm)
   Genes: FD34_RS04770
   MetaNetX MNXR603

2. dihydrofolate synthase (DHFS), EC 6.3.2.12
   ATP + Dihydropteroate + L-glutamate => ADP + 7,8-Dihydrofolate + proton + hydrogenphosphate  (cytoplasm)
   Genes: FD34_RS04265 and FD34_RS04265
   MetaNetX MNXR32670

3. dihydrofolate reductase (DHFOR2), EC 1.5.1.3
   7,8-Dihydrofolate + Nicotinamide adenine dinucleotide phosphate <=> Folate + Nicotinamide adenine dinucleotide phosphate - reduced  (cytoplasm)
   Genes: FD34_RS07795
   MetaNetX MNXR2269

4. Dihydrofolate Reductase (DHFR), EC 1.5.1.3
   7,8-Dihydrofolate + proton + Nicotinamide adenine dinucleotide phosphate - reduced <=> Nicotinamide adenine dinucleotide phosphate + 5,6,7,8-Tetrahydrofolate  (cytoplasm)
   Genes: FD34_RS07795
   Rhea 15012; KEGG R00939; MetaNetX MNXR97401

5. TetrahydrofolateL-glutamate gamma-ligase (ADP-forming) (FPGS_tm), EC 6.3.2.17
   ATP + L-glutamate + 5,6,7,8-Tetrahydrofolate => ADP + proton + hydrogenphosphate + Tetrahydrofolyl-[Glu](2)  (cytoplasm)
   Genes: FD34_RS04265 and FD34_RS04265
   MetaNetX MNXR82872

6. Formate-Tetrahydrofolate Ligase (FTHFL), EC 6.3.2.17
   ATP + Formate + 5,6,7,8-Tetrahydrofolate => 10-Formyltetrahydrofolate + ADP + hydrogenphosphate  (cytoplasm)
   Genes: FD34_RS02810
   MetaNetX MNXR2319

7. Folylpolyglutamate Synthetase (10Fthf) (FPGS7), EC 6.3.2.17
   10-Formyltetrahydrofolate + ATP + 4 L-glutamate => 10-formyltetrahydrofolate-[Glu](5) + ADP + 3 Water + proton + hydrogenphosphate  (cytoplasm)
   Genes: FD34_RS04265 and FD34_RS04265
   MetaNetX MNXR81305

8. Methenyltetrahydrofolate Cyclohydrolase (MTHFC), EC 3.5.4.9
   Water + 5,10-Methenyltetrahydrofolate <=> 10-Formyltetrahydrofolate + proton  (cytoplasm)
   Genes: FD34_RS02810 or (FD34_RS01530 and FD34_RS01530)
   Rhea 23703; KEGG R01655; MetaNetX MNXR101748

9. 5-Formethyltetrahydrofolate Cyclo-Ligase (FTHFCL), EC 6.3.3.2
   5-formyltetrahydrofolate(2-) + ATP => ADP + 5,10-Methenyltetrahydrofolate + hydrogenphosphate  (cytoplasm)
   Genes: FD34_RS03360
   Rhea 10491; KEGG R02301; MetaNetX MNXR99668

10. Methylenetetrahydrofolate Dehydrogenase (NADP) (MTHFD), EC 1.5.1.5
   5,10-Methylenetetrahydrofolate + Nicotinamide adenine dinucleotide phosphate <=> 5,10-Methenyltetrahydrofolate + Nicotinamide adenine dinucleotide phosphate - reduced  (cytoplasm)
   Genes: FD34_RS01530 and FD34_RS01530
   Rhea 22815; KEGG R01220; MetaNetX MNXR101749

11. methylenetetrahydrofolate reductase NADPH2 (METFR), EC 1.5.1.20
   5-Methyltetrahydrofolate + Nicotinamide adenine dinucleotide phosphate <=> 2 proton + 5,10-Methylenetetrahydrofolate + Nicotinamide adenine dinucleotide phosphate - reduced  (cytoplasm)
   MetaNetX MNXR3645